Menaquinone biosynthesis in Paenibacillus vortex V453

Class: Quinol/quinone metabolism. Proteins placed by automatic annotation (unreviewed entries).

Sub-pathway: menaquinol from 1,4-dihydroxy-2-naphthoate
Step 2 of 2: demethylmenaquinone methyltransferase (EC 2.1.1.163). Genes: menG (PVOR_13514, A0A2R9SVJ7)
  a 2-demethylmenaquinol + S-adenosyl-L-methionine = a menaquinol + S-adenosyl-L-homocysteine + H(+) [RHEA:42640]

Not placed at a step:
Member: futalosine hydrolase (EC 3.2.2.26). Genes: mqnB (PVOR_08980, A0A2R9SYL9)
  futalosine + H2O = dehypoxanthine futalosine + hypoxanthine [RHEA:25904]
Member: aminodeoxyfutalosine synthase (EC 2.5.1.120). Genes: mqnE (PVOR_29504, A0A2R9SMG7)
  3-[(1-carboxyvinyl)-oxy]benzoate + S-adenosyl-L-methionine + H2O = 6-amino-6-deoxyfutalosine + hydrogencarbonate + L-methionine + H(+) [RHEA:33075]
Member: cyclic dehypoxanthinyl futalosine synthase (EC 1.21.98.1). Genes: mqnC (PVOR_27370, A0A2R9SNU6)
  dehypoxanthine futalosine + S-adenosyl-L-methionine = cyclic dehypoxanthinylfutalosinate + 5'-deoxyadenosine + L-methionine + H(+) [RHEA:33083]
Member: 5,8-dihydroxy-2-naphthoate synthase (EC 4.1.99.29). Genes: mqnD (PVOR_08975, A0A2R9SYC4)
  cyclic dehypoxanthinylfutalosinate = 1,4-dihydroxy-6-naphthoate + dihydroxyacetone [RHEA:33087]
Member: chorismate dehydratase (EC 4.2.1.151). Genes: mqnA (PVOR_13529, A0A2R9SVK8)
  chorismate = 3-[(1-carboxyvinyl)-oxy]benzoate + H2O [RHEA:40051]
Other members. Genes: PVOR_13499 (A0A2R9SVK5)
